Vesicle trafficking > post-Golgi trafficking > clathrin coated vesicle (CCV) machinery > AP-3 cargo adaptor complex > large subunit beta (AP3B)
Allium sativum, MapMan bin assignment (PLAZA 5.0)

Identifier: 22.3.1.4.2
Parent bin: Vesicle trafficking > post-Golgi trafficking > clathrin coated vesicle (CCV) machinery > AP-3 cargo adaptor complex

Genes assigned to this bin (2):
- Asa0G02949
- Asa0G02950
